Organism: Oryza longistaminata
Source: PlantRegMap
Method: promoter scan with the factor's binding motif, no further support

Genes with the motif in their promoter (436):
KN538759.1_FG005, KN539939.1_FG002, KN538920.1_FG001, KN539017.1_FG003, KN540649.1_FG003, KN539229.1_FG001, KN540443.1_FG004, KN539585.1_FG002, KN539960.1_FG007, KN539618.1_FG008, AMDW01033710.1_FG001, KN539385.1_FG002, KN538829.1_FG002, KN539658.1_FG002, KN540097.1_FG005, KN539608.1_FG009, KN542452.1_FG001, KN538728.1_FG042, KN538932.1_FG020, KN538696.1_FG095, KN540395.1_FG003, KN541658.1_FG001, KN539468.1_FG003, KN538937.1_FG002, KN542964.1_FG002,
KN539453.1_FG013, KN538695.1_FG073, KN543606.1_FG001, KN538691.1_FG050, KN541911.1_FG001, KN539982.1_FG007, KN540962.1_FG003, KN540066.1_FG006, KN541133.1_FG003, KN538885.1_FG052, KN544715.1_FG001, KN540479.1_FG004, KN538742.1_FG003, KN541514.1_FG002, KN539755.1_FG006, KN539226.1_FG003, KN541151.1_FG001, KN541718.1_FG001, KN540705.1_FG002, KN539587.1_FG006, KN539991.1_FG005, KN538695.1_FG009, KN539260.1_FG012, KN539116.1_FG016, AMDW01038892.1_FG001,
KN541710.1_FG003, KN538759.1_FG033, KN538745.1_FG072, KN539103.1_FG003, KN540655.1_FG002, KN541960.1_FG004, KN538872.1_FG006, KN538980.1_FG004, KN538849.1_FG032, KN538878.1_FG006, KN539412.1_FG009, KN539427.1_FG005, KN538781.1_FG016, KN538894.1_FG063, KN541237.1_FG001, KN538707.1_FG027, KN539560.1_FG003, KN539701.1_FG004, KN540826.1_FG003, KN539057.1_FG009, KN543691.1_FG001, KN539925.1_FG005, KN539196.1_FG002, KN541662.1_FG003, KN541570.1_FG002,
KN538707.1_FG023, KN538772.1_FG013, KN540213.1_FG004, KN538685.1_FG151, KN539905.1_FG005, KN538682.1_FG136, KN538721.1_FG020, KN538702.1_FG076, KN541086.1_FG003, KN539556.1_FG001, KN538923.1_FG013, KN539310.1_FG014, KN540992.1_FG004, KN538976.1_FG009, KN541354.1_FG002, KN541088.1_FG003, KN539795.1_FG004, KN540842.1_FG001, KN538862.1_FG006, KN539185.1_FG005, KN541612.1_FG003, KN542617.1_FG001, KN539062.1_FG002, KN539537.1_FG002, KN542149.1_FG001,
KN540119.1_FG002, KN540795.1_FG001, KN540206.1_FG001, KN538721.1_FG065, KN539021.1_FG009, KN539751.1_FG007, KN540865.1_FG002, KN539546.1_FG007, KN539384.1_FG010, KN538967.1_FG004, KN547068.1_FG001, KN538685.1_FG149, KN538898.1_FG022, KN539067.1_FG001, KN540448.1_FG001, KN541652.1_FG001, KN543986.1_FG001, KN539315.1_FG011, KN539214.1_FG008, KN540425.1_FG002, KN541005.1_FG001, KN539537.1_FG003, KN540431.1_FG003, KN539194.1_FG002, KN539524.1_FG003,
KN540886.1_FG005, KN544648.1_FG001, KN539293.1_FG006, KN539253.1_FG001, KN541431.1_FG002, KN539248.1_FG002, KN542922.1_FG002, KN539532.1_FG003, KN541374.1_FG001, KN539910.1_FG006, KN538993.1_FG006, KN540503.1_FG005, KN540427.1_FG002, KN543230.1_FG001, KN539310.1_FG017, KN539731.1_FG001, KN540443.1_FG003, KN540497.1_FG008, KN539364.1_FG006, KN538985.1_FG018, KN540968.1_FG002, KN540531.1_FG005, KN540220.1_FG002, KN539202.1_FG006, KN539256.1_FG008,
KN541201.1_FG001, KN538877.1_FG009, KN539843.1_FG006, KN539309.1_FG008, KN541736.1_FG002, KN539953.1_FG001, KN542968.1_FG001, AMDW01040753.1_FG001, KN538895.1_FG033, KN539810.1_FG004, KN538727.1_FG010, KN538724.1_FG007, KN540204.1_FG003, KN539642.1_FG001, KN541160.1_FG006, KN538684.1_FG211, KN538681.1_FG103, KN539923.1_FG005, KN540579.1_FG004, KN539142.1_FG006, KN541466.1_FG001, KN540243.1_FG002, KN539458.1_FG003, KN538701.1_FG054, KN539116.1_FG003,
KN538881.1_FG009, KN538691.1_FG058, KN542522.1_FG002, KN538781.1_FG002, KN538785.1_FG052, KN542917.1_FG002, KN541348.1_FG003, KN539181.1_FG002, KN540458.1_FG002, KN542733.1_FG002, KN538893.1_FG004, KN538703.1_FG006, KN538786.1_FG011, KN541105.1_FG005, KN541438.1_FG002, KN538817.1_FG006, KN538768.1_FG010, KN539647.1_FG008, KN539079.1_FG009, KN541791.1_FG001, KN538901.1_FG029, KN541164.1_FG004, KN539390.1_FG003, KN540074.1_FG008, KN538742.1_FG053,
KN539144.1_FG005, KN540715.1_FG002, KN539011.1_FG014, KN538711.1_FG016, KN539123.1_FG003, KN539404.1_FG004, KN542830.1_FG003, KN541732.1_FG003, KN539170.1_FG001, KN539916.1_FG003, KN539396.1_FG001, KN540647.1_FG002, KN539939.1_FG005, AMDW01037287.1_FG001, KN539630.1_FG007, KN538685.1_FG012, KN539974.1_FG007, KN539618.1_FG004, KN539632.1_FG011, KN539126.1_FG005, KN540002.1_FG003, KN538831.1_FG061, KN540184.1_FG010, KN541982.1_FG004, KN539486.1_FG001,
KN540800.1_FG005, KN539204.1_FG006, KN540859.1_FG001, KN540194.1_FG005, KN540846.1_FG002, KN539682.1_FG005, KN539216.1_FG011, KN539481.1_FG008, KN540443.1_FG001, KN539230.1_FG013, KN541411.1_FG002, KN539077.1_FG009, KN539514.1_FG003, KN539135.1_FG001, KN539547.1_FG009, AMDW01036445.1_FG001, KN538756.1_FG011, KN538960.1_FG011, KN538868.1_FG013, KN538857.1_FG004, KN538828.1_FG043, AMDW01035713.1_FG001, KN538682.1_FG179, KN538793.1_FG015, KN539083.1_FG010,
KN538899.1_FG004, KN539111.1_FG007, KN539050.1_FG002, AMDW01031100.1_FG001, KN539049.1_FG012, KN542266.1_FG002, KN539041.1_FG011, KN541424.1_FG001, KN540900.1_FG001, KN539299.1_FG001, KN539068.1_FG008, KN539943.1_FG002, KN539689.1_FG004, KN539728.1_FG008, KN539239.1_FG004, KN539207.1_FG002, KN538682.1_FG020, KN544812.1_FG001, KN538698.1_FG069, KN538754.1_FG009, KN538790.1_FG015, KN539110.1_FG004, KN542662.1_FG001, KN543596.1_FG002, KN540418.1_FG001,
KN540872.1_FG002, KN538691.1_FG141, KN539546.1_FG006, KN538895.1_FG024, KN539265.1_FG012, KN538782.1_FG009, KN541258.1_FG003, KN543512.1_FG001, KN539808.1_FG006, KN538818.1_FG009, KN539400.1_FG017, KN539592.1_FG005, AMDW01036475.1_FG001, KN539309.1_FG006, KN539985.1_FG002, KN541657.1_FG001, KN540388.1_FG003, KN540773.1_FG005, KN538865.1_FG020, KN538684.1_FG196, KN538754.1_FG007, KN538701.1_FG056, KN539171.1_FG013, AMDW01068231.1_FG001, KN538694.1_FG033,
KN539673.1_FG004, KN539260.1_FG004, KN539346.1_FG001, KN538750.1_FG014, KN538684.1_FG159, KN538722.1_FG005, KN539228.1_FG006, KN542052.1_FG001, KN540929.1_FG004, KN541038.1_FG003, KN539220.1_FG010, KN539320.1_FG010, KN539186.1_FG017, KN539388.1_FG001, KN541331.1_FG001, KN542668.1_FG001, KN540345.1_FG006, KN540261.1_FG002, KN539386.1_FG010, KN538733.1_FG011, KN540421.1_FG002, KN544061.1_FG001, KN540431.1_FG001, KN541104.1_FG001, KN539383.1_FG004,
KN538707.1_FG010, KN541340.1_FG001, KN541389.1_FG002, KN539008.1_FG019, KN538811.1_FG010, KN543027.1_FG001, KN543167.1_FG002, KN538972.1_FG007, KN540382.1_FG003, KN540208.1_FG004, KN539810.1_FG002, KN538709.1_FG093, KN540326.1_FG002, KN540191.1_FG001, KN540423.1_FG001, KN540823.1_FG004, KN543239.1_FG001, KN539241.1_FG004, KN538948.1_FG007, KN539008.1_FG003, AMDW01037011.1_FG001, KN542636.1_FG001, KN539900.1_FG005, KN538684.1_FG145, KN538744.1_FG038,
KN540997.1_FG002, KN538871.1_FG007, KN538683.1_FG044, KN540859.1_FG002, KN538704.1_FG004, KN538725.1_FG060, KN541518.1_FG004, LTP1, KN538721.1_FG023, KN539047.1_FG001, KN538893.1_FG037, KN540237.1_FG003, KN539850.1_FG005, KN539990.1_FG003, KN539385.1_FG010, KN539582.1_FG011, KN545250.1_FG001, KN541659.1_FG002, KN539073.1_FG001, KN538744.1_FG009, KN538767.1_FG003, KN540161.1_FG001, KN539254.1_FG008, KN538693.1_FG061, KN541130.1_FG003,
KN538899.1_FG012, KN542428.1_FG001, KN538682.1_FG251, KN538981.1_FG003, KN539604.1_FG002, KN539517.1_FG005, KN540167.1_FG005, KN538876.1_FG046, KN538989.1_FG017, KN539733.1_FG004, KN542761.1_FG001, KN538749.1_FG036, KN539539.1_FG004, KN538684.1_FG015, KN540581.1_FG001, KN539529.1_FG003, KN539617.1_FG004, KN540823.1_FG003, KN538713.1_FG097, KN538820.1_FG032, KN538859.1_FG005, KN539155.1_FG016, KN541809.1_FG002, KN539095.1_FG007, KN539695.1_FG001,
KN541756.1_FG001, KN539242.1_FG011, KN539289.1_FG007, KN541208.1_FG001, KN540872.1_FG003, KN540481.1_FG003, KN538885.1_FG008, KN538681.1_FG301, KN538846.1_FG001, KN539699.1_FG003, KN538964.1_FG002, KN539344.1_FG004, KN539400.1_FG002, KN539963.1_FG013, KN539707.1_FG011, KN539513.1_FG009, KN538731.1_FG035, KN540063.1_FG001, AMDW01038142.1_FG001, KN539344.1_FG009, KN540894.1_FG001, KN539457.1_FG008, KN538871.1_FG010, KN539641.1_FG001, KN539290.1_FG004,
KN542797.1_FG001, KN538896.1_FG015, KN538783.1_FG028, KN541731.1_FG002, KN540357.1_FG002, KN538770.1_FG031, KN539674.1_FG002, KN539237.1_FG004, KN538964.1_FG001, KN538728.1_FG006, KN538807.1_FG055

Regulon: KN540535.1_FG002 targets
